Organism: Pedosphaera parvula Ellin514. Proteins placed by automatic annotation (unreviewed entries).

Sub-pathway: 5-aminolevulinate from L-glutamyl-tRNA(Glu)
Step 1 of 2: glutamyl-tRNA reductase (EC 1.2.1.70). Genes: hemA (Cflav_PD1820, B9XN62)
  (S)-4-amino-5-oxopentanoate + tRNA(Glu) + NADP(+) = L-glutamyl-tRNA(Glu) + NADPH + H(+) [RHEA:12344]
Step 2 of 2: glutamate-1-semialdehyde 2,1-aminomutase (EC 5.4.3.8). Genes: hemL (Cflav_PD6319, B9XD98)
  (S)-4-amino-5-oxopentanoate = 5-aminolevulinate [RHEA:14265]

Sub-pathway: coproporphyrinogen-III from 5-aminolevulinate
Step 1 of 4: porphobilinogen synthase (EC 4.2.1.24). Genes: Cflav_PD2302 (B9XKW4)
  2 5-aminolevulinate = porphobilinogen + 2 H2O + H(+) [RHEA:24064]

Pathway: protoporphyrin-IX biosynthesis (porphyrin-containing compound metabolism) in Pedosphaera parvula Ellin514.
